# Mucin type O-glycan biosynthesis - Plectropomus leopardus (leopard coralgrouper)
KEGG pathway plep00512
Organism: Plectropomus leopardus (leopard coralgrouper) (Eukaryotes > Animals > Fishes > other Teleostei)
Derived from the reference map by orthology, which does not show that the pathway is active here.
Class: Metabolism > Glycan biosynthesis and metabolism

## O-glycan biosynthesis, mucin type core (module M00056, partly present)
(1) [Protein]-L-serine + UDP-N-acetyl-D-galactosamine => Tn antigen. UDP-N-acetyl-D-galactosamine + [Protein]-L-serine <=> UDP + Tn antigen (R05907, EC 2.4.1.41). Catalysed by polypeptide N-acetylgalactosaminyltransferase: galnt7 (121942534), galnt17 (121942852), galnt18b (121943252), galnt9 (121943873), galnt1 (121945605), galnt6 (121946729), galnt3 (121948782), galnt13 (121949436), galnt5 (121949550), 121949996, 121949997, galnt18a (121950260), galnt2 (121951107), 121952312, 121952826, galnt16 (121953943), galnt14 (121955748), galnt4 (121957399), galnt12 (121957400), 121958074, 121961427.
(2) Tn antigen => Thomsen-Friedenreich antigen. UDP-D-galactose + Tn antigen <=> UDP + Thomsen-Friedenreich antigen (R05908, EC 2.4.1.122). Catalysed by glycoprotein-N-acetylgalactosamine 3-beta-galactosyltransferase: c1galt1la (121947115), c1galt1lb (121955764), c1galt1a (121957882); C1GALT1-specific chaperone 1: c1galt1c1 (121947978), 121965125.
(3) Thomsen-Friedenreich antigen => (Gal)1 (GalNAc)1 (GlcNAc)1 (Ser/Thr)1. UDP-N-acetyl-D-glucosamine + Thomsen-Friedenreich antigen <=> UDP + G00025 (R05912, EC 2.4.1.102). Catalysed by beta-1,3-galactosyl-O-glycosyl-glycoprotein beta-1,6-N-acetylglucosaminyltransferase: 121944981; N-acetylglucosaminyltransferase 3, mucin type: gcnt3 (121950779); beta-1,6-N-acetylglucosaminyltransferase 4: gcnt4a (121944072), 121959660.
(4) From the product of step 1: Tn antigen => (GalNAc)1 (GlcNAc)1 (Ser/Thr)1. Reaction R05909. No gene is listed for this step.
(5) (GalNAc)1 (GlcNAc)1 (Ser/Thr)1 => (GalNAc)1 (GlcNAc)2 (Ser/Thr)1. UDP-N-acetyl-D-glucosamine + G00028 <=> UDP + G00029 (R05915, EC 2.4.1.148). Catalysed by N-acetylglucosaminyltransferase 3, mucin type: gcnt3.
(6) From the product of step 1: Tn antigen => (GalNAc)1 (GlcNAc)1 (Ser/Thr)1. UDP-N-acetyl-D-glucosamine + Tn antigen <=> UDP + G00031 (R05910, EC 2.4.1.102). Catalysed by beta-1,3-galactosyl-O-glycosyl-glycoprotein beta-1,6-N-acetylglucosaminyltransferase: 121944981.

## Further reactions
- Tn antigen => Sialyl-Tn antigen. CMP-N-acetylneuraminate + Tn antigen <=> CMP + Sialyl-Tn antigen (R05911, EC 2.4.3.3). Catalysed by alpha-N-acetylgalactosaminide alpha-2,6-sialyltransferase (sialyltransferase 7A): 121958436.
- Thomsen-Friedenreich antigen => Sialyl T antigen. CMP-N-acetylneuraminate + Thomsen-Friedenreich antigen <=> CMP + Sialyl T antigen (R05913, EC 2.4.3.4). Catalysed by beta-galactoside alpha-2,3-sialyltransferase (sialyltransferase 4A): 121957934; beta-galactoside alpha-2,3-sialyltransferase (sialyltransferase 4B): st3gal2 (121950202).
- Sialyl T antigen => (Gal)1 (GalNAc)1 (Neu5Ac)2 (Ser/Thr)1. CMP-N-acetylneuraminate + Sialyl T antigen <=> CMP + G00027 (R05914, EC 2.4.3.3, 2.4.3.7). Catalysed by N-acetylgalactosaminide alpha-2,6-sialyltransferase (sialyltransferase 7C): st6galnac3 (121951203); N-acetylgalactosaminide alpha-2,6-sialyltransferase (sialyltransferase 7D): st6galnac4 (121960231); alpha-N-acetylgalactosaminide alpha-2,6-sialyltransferase (sialyltransferase 7A): 121958436; alpha-N-acetylgalactosaminide alpha-2,6-sialyltransferase (sialyltransferase 7B): 121956376, st6galnac2 (121956377).
- Thomsen-Friedenreich antigen => (Gal)1 (GalNAc)1 (Neu5Ac)1 (Ser/Thr)1. CMP-N-acetylneuraminate + Thomsen-Friedenreich antigen <=> CMP + G10794 (R12704, EC 2.4.3.3). Catalysed by alpha-N-acetylgalactosaminide alpha-2,6-sialyltransferase (sialyltransferase 7A): 121958436; alpha-N-acetylgalactosaminide alpha-2,6-sialyltransferase (sialyltransferase 7B): 121956376, st6galnac2.
- (GalNAc)1 (GlcNAc)1 (Ser/Thr)1 => (Gal)1 (GalNAc)1 (GlcNAc)1 (Ser/Thr)1. UDP-D-galactose + G00031 <=> UDP + G00032 (R07628, EC 2.4.1.-). Catalysed by beta-1,4-galactosyltransferase 5: b4galt5 (121946794).
